Stachyose biosynthesis

Organism: Zea mays
Source: Plant Reactome R-ZMA-1119417; GO: stachyose biosynthetic process (GO:0033532)

Inferred computationally, by protein orthology, from the curated rice pathway; names of forms and residue numbers follow that pathway's proteins.

Part of: Carbohydrate metabolism

Steps:

1. stachyose synthase
Inputs: galactinol + raffinose
Outputs: myo-inositol + stachyose
Location: cytosol
Enzyme or catalyst: LOC606463, hydrolase activity, hydrolyzing O-glycosyl compounds (EC 3.2.1)
Where:
  galactinol = alpha-D-galactosyl-(1->3)-1D-myo-inositol

Members (1): LOC606463